Glycine, serine and threonine metabolism - Jannaschia ovalis
KEGG pathway jov00260
Organism: Jannaschia ovalis (Prokaryotes > Bacteria > Alphaproteobacteria > Jannaschia)
Genes are placed on KEGG's reference pathway by orthology. The organism may not use every step.
Only part of this genome's gene assignments is listed here.
Class: Metabolism > Amino acid metabolism

## Betaine biosynthesis, choline => betaine (module M00555, complete in this genome)
1) Choline => Betaine aldehyde. Choline + Acceptor <=> Betaine aldehyde + Reduced acceptor (R01025, EC 1.1.99.1). Catalysed by choline dehydrogenase: betA (P8627_09715).
2) Betaine aldehyde => Betaine. Betaine aldehyde + NAD+ + H2O <=> Betaine + NADH + 2 H+ (R02565, EC 1.2.1.8). Catalysed by betaine-aldehyde dehydrogenase: betB (P8627_09710). Alternatively: Betaine aldehyde + NADP+ + H2O <=> Betaine + NADPH + 2 H+ (R02566, EC 1.2.1.8). Catalysed by betaine-aldehyde dehydrogenase: betB.

## Glycine cleavage system (module M00621, complete in this genome)
1) Glycine + Lipoylprotein <=> [Protein]-S8-aminomethyldihydrolipoyllysine + CO2 (R03425, EC 1.4.4.2). Catalysed by glycine cleavage system P protein (glycine dehydrogenase): gcvP (P8627_04570).
2) [Protein]-S8-aminomethyldihydrolipoyllysine + Tetrahydrofolate <=> Dihydrolipoylprotein + 5,10-Methylenetetrahydrofolate + Ammonia (R04125, EC 2.1.2.10). Catalysed by glycine cleavage system T protein (aminomethyltransferase): gcvT (P8627_04580).
3) Dihydrolipoylprotein => Lipoylprotein. Dihydrolipoylprotein + NAD+ <=> Lipoylprotein + NADH + H+ (R03815, EC 1.8.1.4). Catalysed by dihydrolipoyl dehydrogenase: lpdA (P8627_07485), lpdA (P8627_14470).
4) From the substrate of step 2: Glycine + Tetrahydrofolate => Ammonia + 5,10-Methylenetetrahydrofolate. Glycine + Tetrahydrofolate + NAD+ <=> 5,10-Methylenetetrahydrofolate + Ammonia + CO2 + NADH + H+ (R01221, EC 1.4.1.27). Catalysed by glycine cleavage system P protein (glycine dehydrogenase): gcvP; dihydrolipoyl dehydrogenase: lpdA; glycine cleavage system T protein (aminomethyltransferase): gcvT; glycine cleavage system H protein: gcvH (P8627_04575).

## Serine biosynthesis, glycerate-3P => serine (module M00020, partly present)
1) 3-Phospho-D-glycerate <=> 3-Phosphonooxypyruvate. 3-Phospho-D-glycerate + NAD+ <=> 3-Phosphonooxypyruvate + NADH + H+ (R01513, EC 1.1.1.95). Catalysed by D-3-phosphoglycerate dehydrogenase / 2-oxoglutarate reductase: serA (P8627_10725).
2) 3-Phosphonooxypyruvate <=> O-Phospho-L-serine. Reaction R04173.
3) O-Phospho-L-serine => L-Serine. O-Phospho-L-serine + H2O <=> L-Serine + Orthophosphate (R00582, EC 3.1.3.3). Catalysed by phosphoserine phosphatase: serB (P8627_10715).

## Further reactions
* L-Aspartate => 4-Phospho-L-aspartate. ATP + L-Aspartate <=> ADP + 4-Phospho-L-aspartate (R00480, EC 2.7.2.4). Catalysed by aspartate kinase: P8627_11050.
* O-Phospho-L-homoserine => L-Threonine. O-Phospho-L-homoserine + H2O <=> L-Threonine + Orthophosphate (R01466, EC 4.2.3.1). Catalysed by threonine synthase: thrC (P8627_06430).
* L-Cystathionine <=> L-Cysteine. L-Cystathionine + H2O <=> L-Cysteine + Ammonia + 2-Oxobutanoate (R01001, EC 4.4.1.1). Catalysed by cystathionine gamma-lyase: P8627_05230.
* Glycine <=> Glyoxylate. Glycine + 2-Oxoglutarate <=> Glyoxylate + L-Glutamate (R00372, EC 2.6.1.44). Catalysed by alanine-glyoxylate transaminase / serine-glyoxylate transaminase / serine-pyruvate transaminase: P8627_12185.
* Glycine => 5-Aminolevulinate. Succinyl-CoA + Glycine <=> 5-Aminolevulinate + CoA + CO2 (R00830, EC 2.3.1.37). Catalysed by 5-aminolevulinate synthase: hemA (P8627_05000), hemA (P8627_08275), hemA (P8627_15075).
* L-Serine <=> Hydroxypyruvate. L-Serine + Pyruvate <=> Hydroxypyruvate + L-Alanine (R00585, EC 2.6.1.51). Catalysed by alanine-glyoxylate transaminase / serine-glyoxylate transaminase / serine-pyruvate transaminase: P8627_12185.
* L-Serine <=> Glycine. L-Serine + Glyoxylate <=> Hydroxypyruvate + Glycine (R00588, EC 2.6.1.45). Catalysed by alanine-glyoxylate transaminase / serine-glyoxylate transaminase / serine-pyruvate transaminase: P8627_12185.
* L-Serine => Phosphatidylserine. CDP-diacylglycerol + L-Serine <=> CMP + Phosphatidylserine (R01800, EC 2.7.8.8). Catalysed by CDP-diacylglycerol---serine O-phosphatidyltransferase: pssA (P8627_03770).
* L-Serine => L-Tryptophan. L-Serine + Indoleglycerol phosphate <=> L-Tryptophan + D-Glyceraldehyde 3-phosphate + H2O (R02722, EC 4.2.1.20). Catalysed by tryptophan synthase alpha chain: trpA (P8627_04795).
* 2-Phospho-D-glycerate <=> 3-Phospho-D-glycerate (R01518, EC 5.4.2.12). Catalysed by 2,3-bisphosphoglycerate-independent phosphoglycerate mutase: gpmI (P8627_09145).

## Modules complete in this genome
* Betaine biosynthesis, choline => betaine (M00555)
* Glycine cleavage system (M00621)
